L-serine biosynthesis in Aspergillus brasiliensis CBS 101740

Class: Amino-acid biosynthesis. Proteins placed by automatic annotation (unreviewed entries).

Sub-pathway: L-serine from 3-phospho-D-glycerate
Step 2 of 3: phosphoserine transaminase (EC 2.6.1.52). Genes: ASPBRDRAFT_39123 (A0A1L9UYB7)
  O-phospho-L-serine + 2-oxoglutarate = 3-phosphooxypyruvate + L-glutamate [RHEA:14329]
  4-(phosphooxy)-L-threonine + 2-oxoglutarate = (R)-3-hydroxy-2-oxo-4-phosphooxybutanoate + L-glutamate [RHEA:16573]

Not placed at a step:
Other members. Genes: ASPBRDRAFT_264208 (A0A1L9V2T7)
